One subsystem of EMBL GEMs Tenuibacillus multivorans CGMCC 1 3442, a genome-scale metabolic model of Tenuibacillus multivorans CGMCC 1 3442: 11 reactions and 9 genes.
The model file names no subsystems; reactions are grouped by the subsystem or pathway that their identifiers have in BiGG, VMH, KEGG or MetaCyc, so a group may be only a fragment of its pathway.

reaction | equation | compartment | EC | gene rule | PMID
Cytochrome oxidase bd (ubiquinol-8: 2 protons) (periplasm) | 2 H+ [cytosol] + 0.5 O2 [cytosol] + Ubiquinol-8 [cytosol] -> H2O [cytosol] + Ubiquinone-8 [cytosol] + 2 H+ [periplasm] | several | - | - | -
Glycerol-3-phosphate dehydrogenase (ubiquinone-8) | Glycerol 3-phosphate + Ubiquinone-8 -> Dihydroxyacetone phosphate + Ubiquinol-8 | cytosol | - | WP_093857293.1 | -
Glycerol-3-phosphate dehydrogenase (menaquinone-8) | Glycerol 3-phosphate + Menaquinone 8 -> Dihydroxyacetone phosphate + Menaquinol 8 | cytosol | - | WP_093857293.1 | -
Glycerol-3-phosphate dehydrogenase (demethylmenaquinone-8) | 2-Demethylmenaquinone 8 + Glycerol 3-phosphate -> 2-Demethylmenaquinol 8 + Dihydroxyacetone phosphate | cytosol | 1.1.99.5 | WP_093857293.1 | -
Glucose dehydrogenase (ubiquinone-8 as acceptor) (periplasm) | Ubiquinone-8 [cytosol] + D-Glucose [periplasm] + H2O [periplasm] -> Ubiquinol-8 [cytosol] + D-Gluconate [periplasm] + H+ [periplasm] | several | - | WP_093855216.1 | -
NADH dehydrogenase (menaquinone-8 & 0 protons) | H+ + Menaquinone 8 + NADH -> Menaquinol 8 + NAD+ | cytosol | - | WP_093855947.1 | -
NADPH Quinone Reductase (Ubiquinone-8) | H+ + NADPH + Ubiquinone-8 -> NADP+ + Ubiquinol-8 | cytosol | - | WP_093855311.1 | -
NADPH Quinone Reductase (Menaquinone-8) | H+ + Menaquinone 8 + NADPH -> Menaquinol 8 + NADP+ | cytosol | - | WP_093855947.1 | -
NAD transhydrogenase | NAD+ + NADPH -> NADH + NADP+ | cytosol | 1.6.1.3 | WP_093857486.1 | -
QRr | H+ + NADPH + Ubiquinone -> NADP+ + Ubiquinol | cytosol | - | WP_093855311.1 | -
Thioredoxin reductase (NADPH) | H+ + NADPH + Oxidized thioredoxin -> NADP+ + Reduced thioredoxin | cytosol | 1.8.1.9 | WP_093857105.1 or WP_093857291.1 or WP_093857362.1 or WP_093857890.1 | -

Genes: WP_093857293.1, WP_093855216.1, WP_093855947.1, WP_093855311.1, WP_093857486.1, WP_093857105.1, WP_093857291.1, WP_093857362.1, WP_093857890.1

Subsystem: Oxidative Phosphorylation